MapMan bin: Protein biosynthesis > ribosome biogenesis > large ribosomal subunit (LSU) > LSU processome > pre-60S ribosomal subunit nuclear assembly > assembly factor (RPF1)
Species: Punica granatum
Database: MapMan bin assignment (PLAZA 5.0)
Identifier: 17.1.2.2.1.4
Parent bin: Protein biosynthesis > ribosome biogenesis > large ribosomal subunit (LSU) > LSU processome > pre-60S ribosomal subunit nuclear assembly

Genes assigned to this bin (1):
- PGR042G3296
